# Dync2h1
Organism: Rattus norvegicus (translated from human by orthology)
Identifier: A0A8I6ANN6

Regulation collected from pathway and interaction resources:
1. Binding partners, no direction known: Dync2li1 [BioGRID, HINT, HPRD; PMID 12432068, 33961781, 35271311, 38454149, 11907264]